Triacylglycerol biosynthesis in Mycobacterium kumamotonense

Class: Glycerolipid metabolism. Proteins placed by automatic annotation (unreviewed entries).

Member: diacylglycerol O-acyltransferase (EC 2.3.1.20). Genes: ACT18_21430 (A0A1B8SAJ6), ACT18_21425 (A0A1B8SAP3), ACT18_20605 (A0A1B8SAX2), ACT18_18820 (A0A1B8SBX0), ACT18_11890 (A0A1B8SFJ6), ACT18_11740 (A0A1B8SFU8), ACT18_11000 (A0A1B8SG40), ACT18_06165 (A0A1B8SIY8), ACT18_06235 (A0A1B8SIZ4)
  an acyl-CoA + a 1,2-diacyl-sn-glycerol = a triacyl-sn-glycerol + CoA [RHEA:10868]
